Dioxin degradation - Bradyrhizobium huanghuaihaiense CB3035
KEGG pathway bhua00621
Organism: Bradyrhizobium huanghuaihaiense CB3035
The steps and any description are KEGG's general ones. This genome's genes are matched to them by orthology.
Only part of this genome's gene assignments is listed here.
Class: Metabolism > Xenobiotics biodegradation and metabolism

[Reactions]
  2-Hydroxymuconate <=> gamma-Oxalocrotonate (R03966, EC 5.3.2.6). Catalysed by 4-oxalocrotonate tautomerase: N2603_15515.
